Clusters of the STRING functional association network
Organism: Populus trichocarpa
Each line gives the genes, then the name.

A0A2K1XG50, A0A2K2CC74, A0A3N7EN49, A0A3N7I446, B9GZX9_POPTR -> Mixed, incl. Bud13, and Spp2/MOS2, G-patch domain
A0A2K2AGR2, A0A3N7HH08, B9GVW0_POPTR, B9I3U6_POPTR, B9IBW6_POPTR -> Mixed, incl. Major pollen allergen Lol pI, and G-box binding factor 1-like, bZIP domain, plant
A0A2K1XNW0, A0A2K1ZY10, A0A2K2A8P9, B9GT28_POPTR, B9H813_POPTR -> Mixed, incl. Methyl-CpG-binding domain-containing protein 10/11, and MEI2-like, RNA recognition motif 3
A0A2K1WUF6, A0A2K1X5D2, A0A2K1XFB7, A0A2K1XQY0, A0A2K1Y395, A0A2K1YDZ9, A0A2K1YYK8, A0A2K1ZEP3, A0A2K1ZR01, A0A2K2A086, A0A2K2AFX4, A0A2K2AKE2, A0A2K2AN65, A0A2K2B960, A0A2K2BN03, A0A3N7EJE2, A9PHD6_POPTR, B9GF77_POPTR, B9GNT7_POPTR, B9HAW6_POPTR, B9HH88_POPTR, B9HIB5_POPTR, B9HXK9_POPTR, B9IKT4_POPTR, B9IL51_POPTR, U5FH19_POPTR, U5GIR0_POPTR -> DNA binding domain, and F/Y rich C-terminus
A0A2K1WUF6, A0A2K1XFB7, A0A2K1XQY0, A0A2K1Y395, A0A2K1YYK8, A0A2K1ZEP3, A0A2K1ZR01, A0A2K2A086, A0A2K2AFX4, A0A3N7EJE2, A9PHD6_POPTR, B9GF77_POPTR, B9GNT7_POPTR, B9HAW6_POPTR, B9HH88_POPTR, B9HIB5_POPTR, B9HXK9_POPTR, B9IL51_POPTR, U5FH19_POPTR, U5GIR0_POPTR -> DNA binding domain, and F/Y rich C-terminus
A0A2K1WUF6, A0A2K1XFB7, A0A2K1Y395, A0A2K1ZEP3, A0A2K1ZR01, A0A2K2A086, A0A3N7EJE2, A9PHD6_POPTR, B9GNT7_POPTR, B9HAW6_POPTR, B9HIB5_POPTR, B9IL51_POPTR, U5FH19_POPTR -> Response to chitin, and DNA binding domain
A0A2K1Y395, A0A2K1ZEP3, A0A2K2A086, A9PHD6_POPTR, B9HAW6_POPTR, B9IL51_POPTR, U5FH19_POPTR -> Mixed, incl. Response to chitin, and F/Y rich C-terminus
A0A2K1YYK8, A0A2K2AFX4, B9GF77_POPTR, B9HH88_POPTR, U5GIR0_POPTR -> Zn-cluster domain, and G-box binding protein MFMR
A0A2K1X5D2, A0A2K1YDZ9, A0A2K2AKE2, A0A2K2AN65, A0A2K2B960, A0A2K2BN03, B9IKT4_POPTR -> Beta-ketoacyl-[acyl-carrier-protein] synthase III, C-terminal, and DNA binding domain
A0A2K1YVD4, A0A2K1YVD7, A0A2K1ZE56, A0A2K2A2R5, A0A2K2A6V3, A0A2K2ATH3, A0A3N7FNK1, A0A3N7FUJ4, B9GJX1_POPTR, B9GST5_POPTR, B9HMI4_POPTR, B9HTI3_POPTR, B9HWU3_POPTR, B9I6B7_POPTR, B9I9I2_POPTR, B9N405_POPTR, U5FGI6_POPTR, U5FWZ1_POPTR -> Mostly uncharacterized, incl. MYB-CC type transfactor, LHEQLE motif, and BPM, C-terminal
A0A2K1YVD4, A0A2K1YVD7, A0A2K1ZE56, A0A2K2A2R5, A0A2K2A6V3, A0A2K2ATH3, A0A3N7FUJ4, B9GJX1_POPTR, B9GST5_POPTR, B9HMI4_POPTR, B9HTI3_POPTR, B9HWU3_POPTR, B9I9I2_POPTR -> Mixed, incl. MYB-CC type transfactor, LHEQLE motif, and DNA binding domain
A0A2K1YVD4, A0A2K1ZE56, A0A2K2A2R5, A0A2K2A6V3, B9GST5_POPTR, B9I9I2_POPTR -> MYB-CC type transfactor, LHEQLE motif, and SANT domain
A0A2K2ATH3, A0A3N7FUJ4, B9GJX1_POPTR, B9HMI4_POPTR, B9HTI3_POPTR, B9HWU3_POPTR -> Domain in transcription factors and synapse-associated proteins, and DNA binding domain
A0A3N7FNK1, B9I6B7_POPTR, B9N405_POPTR, U5FGI6_POPTR, U5FWZ1_POPTR -> BPM, C-terminal, and Regulation of stomatal movement
A0A2K1XAV4, A0A2K1YCV5, A0A2K2ADP4, A0A2K2CA04, B9HDB0_POPTR -> Mixed, incl. Regulation of leaf formation, and A20-like zinc finger
A0A2K1Y6W6, A0A2K1YNA2, A0A2K1YZP0, A0A2K1ZK14, A0A2K2B1D7, A0A2K2B6D0, A0A2K2BEH4, A0A2K2BNR9, A0A2K2BRF4, A0A2K2C3S1, A0A3N7EQU0, A0A3N7EWT2, POPTR_T098533, A0A3N7FZ60, A0A3N7G3C5, A0A3N7G8J3, A0A3N7GNQ9, POPTR_T148100, A0A3N7H680, A9P8P8_POPTR, A9PA60_POPTR, A9PAJ2_POPTR, A9PCC3_POPTR, A9PCK3_POPTR, A9PE12_POPTR, B9GKD9_POPTR, B9GWW5_POPTR, B9H1D8_POPTR, B9H6F7_POPTR, B9HJP9_POPTR, B9HLY5_POPTR, B9HSN1_POPTR, B9HVM5_POPTR, B9IK30_POPTR, B9ILD9_POPTR, B9ILE0_POPTR, B9IQ01_POPTR, B9MTY5_POPTR, B9MWV3_POPTR, B9N1T4_POPTR, B9N2R7_POPTR, B9N671_POPTR, B9N6N2_POPTR, B9N6Z8_POPTR, POPTR_T057400, U5G8Q7_POPTR, U5GN76_POPTR, U7E1T5_POPTR -> Mixed, incl. Viral genome replication, and Triphosphatase activity
A0A2K1WY04, A0A2K1X3Y3, A0A2K1X7J3, A0A2K1YFF7, A0A2K1YPZ1, A0A2K1YUQ8, A0A2K1Z2H3, A0A2K1Z2H4, A0A2K2A3D5, A0A2K2A715, A0A2K2AK13, A0A2K2ASX4, A0A2K2AWA6, A0A2K2B4U4, A0A2K2CA36, A0A2K2CBQ7, POPTR_T166700, A0A3N7EMY1, A0A3N7F2B8, A0A3N7F9L7, A0A3N7FGP9, A0A3N7FQY8, A0A3N7FSQ1, A0A3N7H5T1, A9PE07_POPTR, A9PGF9_POPTR, A9PH78_POPTR, B9GIP2_POPTR, B9GL87_POPTR, B9GNA6_POPTR, B9GWL4_POPTR, B9GX70_POPTR, B9H1J4_POPTR, B9H231_POPTR, B9H4Q2_POPTR, B9HBS4_POPTR, B9HIG1_POPTR, B9HKU6_POPTR, B9HKV8_POPTR, B9HL30_POPTR, B9HP83_POPTR, B9HQV0_POPTR, B9HR45_POPTR, B9HSV2_POPTR, B9HY36_POPTR, B9I2T5_POPTR, B9I516_POPTR, B9I5N3_POPTR, B9IBC9_POPTR, B9IE19_POPTR, B9IE93_POPTR, B9IGD9_POPTR, B9IIR7_POPTR, B9IPH8_POPTR, B9MYI3_POPTR, U5FN24_POPTR, U5FPJ0_POPTR, U5GI70_POPTR, U5GUC4_POPTR -> Prp19 complex, and mRNA Splicing - Major Pathway
A0A2K1YNA2, A0A2K1ZK14, A0A2K2B1D7, A0A2K2B6D0, A0A2K2BEH4, A0A2K2BRF4, A0A2K2C3S1, A0A3N7EWT2, A0A3N7FZ60, A0A3N7G3C5, A0A3N7G8J3, A0A3N7GNQ9, POPTR_T148100, A9PA60_POPTR, A9PAJ2_POPTR, A9PCC3_POPTR, A9PCK3_POPTR, A9PE12_POPTR, B9GKD9_POPTR, B9GWW5_POPTR, B9H6F7_POPTR, B9HLY5_POPTR, B9IK30_POPTR, B9ILD9_POPTR, B9ILE0_POPTR, B9IQ01_POPTR, B9MWV3_POPTR, B9N1T4_POPTR, B9N671_POPTR, B9N6N2_POPTR, B9N6Z8_POPTR, POPTR_T057400, U5G8Q7_POPTR -> Mixed, incl. Triphosphatase activity, and Reversibly glycosylated polypeptide
A0A2K1YNA2, A0A2K1ZK14, A0A2K2B1D7, A0A2K2B6D0, A0A2K2BEH4, A0A2K2BRF4, A0A3N7EWT2, A0A3N7FZ60, A0A3N7G3C5, A0A3N7G8J3, A0A3N7GNQ9, POPTR_T148100, A9PA60_POPTR, A9PAJ2_POPTR, A9PCC3_POPTR, A9PCK3_POPTR, A9PE12_POPTR, B9GKD9_POPTR, B9GWW5_POPTR, B9HLY5_POPTR, B9IQ01_POPTR, B9MWV3_POPTR, B9N1T4_POPTR, B9N6Z8_POPTR, POPTR_T057400 -> Mixed, incl. Triphosphatase activity, and Protein SPIRAL1-like
A0A3N7FZ60, A0A3N7G3C5, A0A3N7GNQ9, POPTR_T148100, A9PA60_POPTR, A9PAJ2_POPTR, A9PCC3_POPTR, A9PCK3_POPTR, A9PE12_POPTR, B9GWW5_POPTR, B9IQ01_POPTR, B9N6Z8_POPTR, POPTR_T057400 -> Mixed, incl. These sequences are functionally identified as members of the adenylate cyclase family, which catalyses the conversion of ATP to 3,5-cyclic AMP and pyrophosphate. Six distinct non-homologous classes of AC have been identified. The structure of ..., and Reversibly glycosylated polypeptide
A0A3N7G3C5, A0A3N7GNQ9, A9PA60_POPTR, A9PCK3_POPTR, A9PE12_POPTR -> Mixed, incl. These sequences are functionally identified as members of the adenylate cyclase family, which catalyses the conversion of ATP to 3,5-cyclic AMP and pyrophosphate. Six distinct non-homologous classes of AC have been identified. The structure of ..., and Protein SPIRAL1-like
A0A2K1YNA2, A0A2K1ZK14, A0A2K2B1D7, A0A2K2B6D0, A0A2K2BRF4, A0A3N7EWT2, A0A3N7G8J3, B9GKD9_POPTR, B9HLY5_POPTR, B9MWV3_POPTR -> Mixed, incl. Coenzyme A transport, and Protein SPIRAL1-like
A0A2K1ZK14, A0A2K2B1D7, A0A3N7EWT2, A0A3N7G8J3, B9GKD9_POPTR -> Mixed, incl. Coenzyme A transport, and Protein SPIRAL1-like
A0A2K1WY04, A0A2K1X3Y3, A0A2K1X7J3, A0A2K1YFF7, A0A2K1YPZ1, A0A2K1YUQ8, A0A2K1Z2H3, A0A2K1Z2H4, A0A2K2A3D5, A0A2K2A715, A0A2K2AK13, A0A2K2AWA6, A0A2K2B4U4, A0A2K2CA36, A0A2K2CBQ7, POPTR_T166700, A0A3N7EMY1, A0A3N7F2B8, A0A3N7F9L7, A0A3N7FGP9, A0A3N7FSQ1, A0A3N7H5T1, A9PE07_POPTR, A9PGF9_POPTR, A9PH78_POPTR, B9GIP2_POPTR, B9GL87_POPTR, B9GNA6_POPTR, B9GWL4_POPTR, B9GX70_POPTR, B9H1J4_POPTR, B9H231_POPTR, B9HBS4_POPTR, B9HIG1_POPTR, B9HKU6_POPTR, B9HKV8_POPTR, B9HL30_POPTR, B9HP83_POPTR, B9HQV0_POPTR, B9HR45_POPTR, B9HSV2_POPTR, B9HY36_POPTR, B9I2T5_POPTR, B9I5N3_POPTR, B9IBC9_POPTR, B9IE19_POPTR, B9IE93_POPTR, B9IGD9_POPTR, B9IIR7_POPTR, B9IPH8_POPTR, B9MYI3_POPTR, U5FN24_POPTR, U5GI70_POPTR, U5GUC4_POPTR -> Prp19 complex, and mRNA Splicing - Major Pathway
A0A2K2C3S1, B9ILD9_POPTR, B9ILE0_POPTR, B9N671_POPTR, B9N6N2_POPTR, U5G8Q7_POPTR -> UDP-arabinopyranose mutase activity, and UDP-glycosyltransferase family, conserved site
A0A2K2BNR9, POPTR_T098533, A0A3N7H680, A9P8P8_POPTR, B9H1D8_POPTR, B9HJP9_POPTR, B9HSN1_POPTR, B9HVM5_POPTR, B9MTY5_POPTR, B9N2R7_POPTR, U5GN76_POPTR -> Viral genome replication, and Transcription activator GLK1/2-like
A0A3N7H680, A9P8P8_POPTR, B9H1D8_POPTR, B9MTY5_POPTR, B9N2R7_POPTR, U5GN76_POPTR -> Viral genome replication, and Transcription activator GLK1/2-like
A0A2K1WY04, A0A2K1X3Y3, A0A2K1YFF7, A0A2K1YPZ1, A0A2K1YUQ8, A0A2K1Z2H3, A0A2K1Z2H4, A0A2K2A3D5, A0A2K2A715, A0A2K2AK13, A0A2K2AWA6, A0A2K2B4U4, A0A2K2CA36, A0A2K2CBQ7, POPTR_T166700, A0A3N7EMY1, A0A3N7F9L7, A0A3N7FGP9, A0A3N7FSQ1, A9PGF9_POPTR, A9PH78_POPTR, B9GIP2_POPTR, B9GL87_POPTR, B9GNA6_POPTR, B9GX70_POPTR, B9H1J4_POPTR, B9H231_POPTR, B9HBS4_POPTR, B9HIG1_POPTR, B9HKU6_POPTR, B9HKV8_POPTR, B9HL30_POPTR, B9HP83_POPTR, B9HQV0_POPTR, B9HR45_POPTR, B9HSV2_POPTR, B9HY36_POPTR, B9I2T5_POPTR, B9I5N3_POPTR, B9IBC9_POPTR, B9IE19_POPTR, B9IE93_POPTR, B9IGD9_POPTR, B9IIR7_POPTR, B9IPH8_POPTR, B9MYI3_POPTR, U5FN24_POPTR, U5GI70_POPTR, U5GUC4_POPTR -> Mixed, incl. Prp19 complex, and SKIP/SNW domain
A0A2K2BNR9, POPTR_T098533, B9HJP9_POPTR, B9HSN1_POPTR, B9HVM5_POPTR -> THH1/TOM1/TOM3 domain, and Alfin
A0A2K1X8C7, A0A2K1XH99, A0A2K1XTX7, A0A2K1Y8N8, A0A2K1YC49, A0A2K1ZLZ5, A0A2K1ZML7, A0A2K2A6D3, A0A2K2AFG1, A0A2K2AIT2, A0A2K2BPK0, A0A2K2BZ11, A0A3N7F8T5, A0A3N7G7R4, A0A3N7HH25, A0A3N7HNE7, B9GIV8_POPTR, B9GTA4_POPTR, B9GW20_POPTR, B9HSC3_POPTR, B9IKC8_POPTR, B9N8I4_POPTR, U5G249_POPTR, U5GE06_POPTR, U5GGT4_POPTR, U7E0X5_POPTR, U7E1D5_POPTR -> Mixed, incl. Branched-chain amino acid transmembrane transporter activity, and PDDEXK-like family of unknown function
A0A2K1X8C7, A0A2K1XH99, A0A2K1XTX7, A0A2K1Y8N8, A0A2K1YC49, A0A2K2BPK0, A0A2K2BZ11, A0A3N7F8T5, A0A3N7G7R4, B9GTA4_POPTR, B9GW20_POPTR, B9N8I4_POPTR, U5GE06_POPTR, U5GGT4_POPTR, U7E1D5_POPTR -> Mixed, incl. PDDEXK-like family of unknown function, and Transcription repressor KANADI
A0A2K1XH99, A0A2K1XTX7, A0A2K1Y8N8, A0A2K1YC49, A0A2K2BZ11, A0A3N7F8T5, B9GTA4_POPTR, B9GW20_POPTR, U5GGT4_POPTR, U7E1D5_POPTR -> Mixed, incl. Transcription repressor KANADI, and Cellular response to potassium ion starvation
A0A2K1Y8N8, A0A2K2BZ11, A0A3N7F8T5, B9GW20_POPTR, U5GGT4_POPTR -> PDDEXK-like family of unknown function, and Transcription repressor KANADI
A0A2K1WY04, A0A2K1X3Y3, A0A2K1YFF7, A0A2K1YPZ1, A0A2K1Z2H3, A0A2K1Z2H4, A0A2K2A3D5, A0A2K2A715, A0A2K2AK13, A0A2K2AWA6, A0A2K2CA36, A0A2K2CBQ7, POPTR_T166700, A0A3N7EMY1, A0A3N7F9L7, A0A3N7FGP9, A9PGF9_POPTR, A9PH78_POPTR, B9GL87_POPTR, B9GX70_POPTR, B9H1J4_POPTR, B9H231_POPTR, B9HBS4_POPTR, B9HIG1_POPTR, B9HKU6_POPTR, B9HKV8_POPTR, B9HL30_POPTR, B9HP83_POPTR, B9HQV0_POPTR, B9HR45_POPTR, B9HSV2_POPTR, B9HY36_POPTR, B9I2T5_POPTR, B9I5N3_POPTR, B9IBC9_POPTR, B9IE19_POPTR, B9IE93_POPTR, B9IGD9_POPTR, B9IIR7_POPTR, B9IPH8_POPTR, B9MYI3_POPTR, U5FN24_POPTR, U5GI70_POPTR, U5GUC4_POPTR -> Mixed, incl. Prp19 complex, and Spliceosomal conformational changes to generate catalytic conformation
A0A2K1WY04, A0A2K1X3Y3, A0A2K1YFF7, A0A2K1YPZ1, A0A2K1Z2H3, A0A2K1Z2H4, A0A2K2A3D5, A0A2K2AWA6, POPTR_T166700, A0A3N7EMY1, A0A3N7F9L7, A9PH78_POPTR, B9GL87_POPTR, B9GX70_POPTR, B9H1J4_POPTR, B9H231_POPTR, B9HIG1_POPTR, B9HKU6_POPTR, B9HL30_POPTR, B9HP83_POPTR, B9HQV0_POPTR, B9I5N3_POPTR, B9IE93_POPTR, B9IIR7_POPTR, B9IPH8_POPTR, B9MYI3_POPTR, U5GI70_POPTR, U5GUC4_POPTR -> Prp19 complex, and Pre-mRNA-splicing factor BUD31
A0A2K1X8C7, A0A2K2BPK0, A0A3N7G7R4, B9N8I4_POPTR, U5GE06_POPTR -> Domain always found downstream of DENN domain, found in a variety of signalling proteins, and Protein of unknown function DUF789
A0A2K1WY04, A0A2K1X3Y3, A0A2K1YFF7, A0A2K1YPZ1, A0A2K1Z2H4, A0A2K2A3D5, POPTR_T166700, A0A3N7F9L7, A9PH78_POPTR, B9GL87_POPTR, B9GX70_POPTR, B9H1J4_POPTR, B9H231_POPTR, B9HIG1_POPTR, B9HKU6_POPTR, B9HP83_POPTR, B9HQV0_POPTR, B9I5N3_POPTR, B9IE93_POPTR, B9IPH8_POPTR, B9MYI3_POPTR, U5GI70_POPTR -> Prp19 complex, and Pre-mRNA-splicing factor BUD31
A0A2K1ZLZ5, A0A2K1ZML7, A0A2K2A6D3, A0A2K2AFG1, A0A2K2AIT2, A0A3N7HH25, A0A3N7HNE7, B9GIV8_POPTR, B9HSC3_POPTR, B9IKC8_POPTR, U5G249_POPTR, U7E0X5_POPTR -> Mixed, incl. Branched-chain amino acid transmembrane transporter activity, and Thiamine transport
A0A2K1ZLZ5, A0A2K2AIT2, A0A3N7HH25, A0A3N7HNE7, B9HSC3_POPTR, U7E0X5_POPTR -> Thiamine transport, and ACT domain
A0A2K1ZML7, A0A2K2A6D3, A0A2K2AFG1, B9GIV8_POPTR, B9IKC8_POPTR, U5G249_POPTR -> PHAF1/Protein broad-minded, and Branched-chain amino acid transmembrane transporter activity
